EMBL GEMs Treponema saccharophilum DSM 2985: Alternate Carbon Metabolism
Organism: Treponema saccharophilum DSM 2985
76 reactions and 66 genes.
The model file names no subsystems; reactions are grouped by the subsystem or pathway that their identifiers have in BiGG, VMH, KEGG or MetaCyc, so a group may be only a fragment of its pathway.

- 5-Dehydro-D-gluconate + H+ + NADPH <=> D-Gluconate + NADP+ in the cytosol. 5-dehydro-D-gluconate reductase (EC 1.1.1.69), encoded by WP_040842194.1.
- D-Ribulose 5-phosphate <=> D-Arabinose 5-phosphate in the cytosol. Arabinose-5-phosphate isomerase (EC 5.3.1.13), no gene assigned.
- N-acetylmuramate 6-phosphate + H2O => N-Acetyl-D-glucosamine 6-phosphate + D-Lactate in the cytosol. N-acetylmuramate 6-phosphate hydrolase (EC 4.2.1.126), no gene assigned.
- N-Acetyl-D-mannosamine 6-phosphate <=> N-Acetyl-D-glucosamine 6-phosphate in the cytosol. N-acetylmannosamine 6-phosphate epimerase (EC 5.1.3.9), no gene assigned.
- D-Glyceraldehyde + H+ + NADH <=> Glycerol + NAD+ in the cytosol. Alcohol dehydrogenase (glycerol) (EC 1.1.1.72), no gene assigned.
- NAD+ + Butanol <=> Butanal + H+ + NADH in the cytosol. Alcohol dehydrogenase (butanol) (EC 1.1.1, 1.1.1.-), no gene assigned.
- D-Altronate => 2-Dehydro-3-deoxy-D-gluconate + H2O in the cytosol. Altronate hydrolase (EC 4.2.1.7), encoded by WP_002706604.1.
- 2-Dehydro-3-deoxy-D-gluconate + ATP => 2-Dehydro-3-deoxy-D-gluconate 6-phosphate + ADP + H+ in the cytosol. 2-dehydro-3-deoxygluconokinase (EC 2.7.1.45), encoded by WP_002702986.1.
- N-Acetyl-D-mannosamine + ATP => N-Acetyl-D-mannosamine 6-phosphate + ADP + H+ in the cytosol. N-acetyl-D-mannosamine kinase (EC 2.7.1.60), encoded by WP_002702202.1.
- D Arabinose <=> D-Ribulose in the cytosol. L-fucose isomerase (EC 5.3.1.3), encoded by WP_002704828.1.
- L-Arabinose <=> L-Ribulose in the cytosol. L-arabinose isomerase (EC 5.3.1.4), encoded by WP_002704134.1.
- ATP + L-Ribulose => ADP + H+ + L-Ribulose 5-phosphate in the cytosol. L-ribulokinase (L-ribulose) (EC 2.7.1.16), encoded by WP_002704132.1.
- L-Ribulose 5-phosphate <=> D-Xylulose 5-phosphate in the cytosol. L-ribulose-phosphate 4-epimerase (EC 5.1.3.4), encoded by WP_002704135.1.
- H2O + Cyclic diguanosine monophosphate => H+ + 5-Phosphoguanylyl(3->5)guanosine in the cytosol. 3,5-cyclic-nucleotide phosphodiesterase, encoded by WP_002701841.1 or WP_002702116.1 or WP_002703751.1 or WP_002703897.1 or WP_002704144.1 or WP_002706068.1 or WP_002706590.1.
- ATP + Deoxyribose => 2-Deoxy-D-ribose 5-phosphate + ADP + H+ in the cytosol. Deoxyribokinase (EC 2.7.1.15), encoded by WP_002704656.1.
- 2-Deoxy-D-ribose 5-phosphate => Acetaldehyde + Glyceraldehyde 3-phosphate in the cytosol. Deoxyribose-phosphate aldolase (EC 4.1.2.4), encoded by WP_002702518.1.
- D-Tagatose 1,6-biphosphate <=> Dihydroxyacetone phosphate + Glyceraldehyde 3-phosphate in the cytosol. Tagatose-bisphosphate aldolase (EC 4.1.2.40), no gene assigned.
- Glycerol 3-phosphate + NADP+ <=> Dihydroxyacetone phosphate + H+ + NADPH in the cytosol. Glycerol-3-phosphate dehydrogenase (NADP) (EC 1.1.1.94), encoded by WP_002701902.1.
- L-Rhamnulose 1-phosphate <=> Dihydroxyacetone phosphate + L-Lactaldehyde in the cytosol. Rhamnulose-1-phosphate aldolase (EC 4.1.2.19), encoded by WP_002701720.1.
- H2O + L-Lactaldehyde + NAD+ => 2 H+ + L-Lactate + NADH in the cytosol. Lactaldehyde dehydrogenase (EC 1.2.1.22), no gene assigned.
- H+ + L-Lactaldehyde + NADH <=> (S)-Propane-1,2-diol + NAD+ in the cytosol. Lacaldehyde reductase (S-propane-1,2-diol forming) (EC 1.1.1.77), encoded by WP_002702825.1 or WP_002703450.1.
- D-tartrate => H2O + Oxaloacetate in the cytosol. D(-)-tartrate dehydratase (EC 4.2.1.81), encoded by WP_002706201.1.
- H2O + Oxaloacetate + Propanoyl-CoA => 2-Methylcitrate + CoA + H+ in the cytosol. 2-methylcitrate synthase (EC 2.3.3.5), encoded by WP_002703110.1.
- 2-Methylcitrate => Cis-2-Methylaconitate + H2O in the cytosol. 2-methylcitrate dehydratase (EC 4.2.1.79), no gene assigned.
- Cis-2-Methylaconitate + H2O <=> Methylisocitrate in the cytosol. 2-methylisocitrate dehydratase (EC 4.2.1.99), encoded by WP_002706321.1.
- Methylisocitrate <=> Pyruvate + Succinate in the cytosol. Methylisocitrate lyase (EC 4.1.3.30), no gene assigned.
- H2O + Sucrose 6-phosphate => D-Fructose + D-Glucose 6-phosphate in the cytosol. Beta-fructofuranosidase (EC 3.2.1.26), encoded by WP_002703112.1 or WP_002703123.1 or WP_081478462.1.
- ATP + D-Fructose => ADP + D-Fructose 6-phosphate + H+ in the cytosol. Hexokinase (D-fructose:ATP) (EC 2.7.1.4), encoded by WP_002703127.1 or WP_002703169.1.
- D-Mannose 6-phosphate <=> D-Fructose 6-phosphate in the cytosol. Mannose-6-phosphate isomerase (EC 5.3.1.8), encoded by WP_002702284.1 or WP_002705536.1.
- D-Glucose 1-phosphate <=> D-Glucose 6-phosphate in the cytosol. Phosphoglucomutase (EC 5.4.2.5), encoded by WP_002703683.1 or WP_040842354.1.
- ATP + D-Fructose 1-phosphate => ADP + D-Fructose 1,6-bisphosphate + H+ in the cytosol. Fructose-1-phosphate kinase (EC 2.7.1.56), encoded by WP_002702370.1.
- Alpha-D-Galactose 1-phosphate + H2O => D-Galactose + Phosphate in the periplasm. D-galactose 1-phosphatase (EC 3.1.3.94), encoded by WP_002706428.1.
- Beta D-Galactose => D-Galactose in the periplasm. Aldose-1-epimerase (EC 5.1.3.3), encoded by WP_002704207.1.
- H2O + Melibiose => D-Galactose + D-Glucose in the cytosol. A-galactosidase (melibiose) (EC 3.2.1.22), encoded by WP_002702809.1 or WP_002704194.1 or WP_050985013.1.
- ATP + D-Galactose <=> ADP + Alpha-D-Galactose 1-phosphate + H+ in the cytosol. Galactokinase (EC 2.7.1.6), encoded by WP_002704208.1 or WP_002706251.1.
- Galactitol 1-phosphate + NAD+ <=> H+ + NADH + D-Tagatose 6-phosphate in the cytosol. Galactitol-1-phosphate dehydrogenase (EC 1.1.1.251, 1.1.1.), no gene assigned.
- ATP + D-Tagatose 6-phosphate => ADP + H+ + D-Tagatose 1,6-biphosphate in the cytosol. Phosphofructokinase (EC 2.7.1.56), encoded by WP_040842676.1.
- D-Glucuronate <=> D-Fructuronate in the cytosol. Glucuronate isomerase (D-glucuronate) (EC 5.3.1.12), encoded by WP_002706751.1.
- D-Mannonate + NAD+ <=> D-Fructuronate + H+ + NADH in the cytosol. Mannonate oxidoreductase (EC 1.1.1.57), encoded by WP_002701830.1.
- D-Galacturonate <=> D-Tagaturonate in the cytosol. Glucuronate isomerase (D-galacturonate) (EC 5.3.1.12), encoded by WP_002706751.1.
- D-Altronate + NAD+ <=> H+ + NADH + D-Tagaturonate in the cytosol. Tagaturonate reductase (EC 1.1.1.58), encoded by WP_040842688.1.
- ATP + D-Mannose => ADP + H+ + D-Mannose 6-phosphate in the cytosol. Hexokinase (D-mannose:ATP) (EC 2.7.1.7), encoded by WP_002705615.1.
- D-Mannose 1-phosphate <=> D-Mannose 6-phosphate in the cytosol. Phosphomannomutase (EC 5.4.2.8), encoded by WP_002703684.1.
- Hydroxypyruvate <=> 2-Hydroxy-3-oxopropanoate in the cytosol. Hydroxypyruvate isomerase (EC 5.3.1.22), no gene assigned.
- 2-Hydroxy-3-oxopropanoate + H+ + NADH <=> (R)-Glycerate + NAD+ in the cytosol. Tartronate semialdehyde reductase (EC 1.1.1.60), no gene assigned.
- H+ + Hydroxypyruvate + NADH => (R)-Glycerate + NAD+ in the cytosol. Hydroxypyruvate reductase (NADH) (EC 1.1.1.81), encoded by WP_002702144.1 or WP_002705417.1.
- L-Lyxose => L-Xylulose in the cytosol. Lyxose isomerase (EC 5.3.1.-), encoded by WP_040842784.1.
- ATP + L-Xylulose => ADP + H+ + L-Xylulose 5-phosphate in the cytosol. L-xylulokinase (EC 2.7.1.53), no gene assigned.
- L-Xylulose 5-phosphate => L-Ribulose 5-phosphate in the cytosol. L-xylulose 5-phosphate 3-epimerase (EC 5.1.3.22), encoded by WP_002704135.1.
- D-Mannonate => 2-Dehydro-3-deoxy-D-gluconate + H2O in the cytosol. D-mannonate hydrolyase (EC 4.2.1.8), encoded by WP_002702824.1.
- Trehalose <=> Maltose in the cytosol. Maltose trehalose isomerase (EC 5.4.99.16), encoded by WP_002702801.1.
- Maltose + Maltotriose => D-Glucose + Maltotetraose in the cytosol. Amylomaltase (maltotriose) (EC 2.4.1.25), encoded by WP_002705429.1.
- Maltose + Maltotetraose => D-Glucose + Maltopentaose in the cytosol. Amylomaltase (maltotetraose) (EC 2.4.1.25), encoded by WP_002705429.1.
- Maltose + Maltopentaose => D-Glucose + Maltohexaose in the cytosol. Amylomaltase (maltopentaose) (EC 2.4.1.25), encoded by WP_002705429.1.
- Maltose + Maltohexaose => D-Glucose + Maltoheptaose in the cytosol. Amylomaltase (maltohexaose) (EC 2.4.1.25), encoded by WP_002705429.1.
- H2O + Maltoheptaose => D-Glucose + Maltohexaose in the cytosol. Maltodextrin glucosidase (maltoheptaose) (EC 3.2.1.20), encoded by WP_002702801.1 or WP_002702809.1 or WP_050985013.1.
- H2O + Maltohexaose => D-Glucose + Maltopentaose in the cytosol. Maltodextrin glucosidase (maltohexaose) (EC 3.2.1.20), encoded by WP_002702801.1 or WP_002702809.1 or WP_050985013.1.
- H2O + Maltopentaose => D-Glucose + Maltotetraose in the cytosol. Maltodextrin glucosidase (maltopentaose) (EC 3.2.1.74), encoded by WP_002702801.1 or WP_002702809.1 or WP_050985013.1.
- H2O + Maltotetraose => D-Glucose + Maltotriose in the cytosol. Maltodextrin glucosidase (maltotetraose), encoded by WP_002702801.1 or WP_002702809.1 or WP_050985013.1.
- H2O + Maltotriose => D-Glucose + Maltose in the cytosol. Maltodextrin glucosidase (maltotriose) (EC 3.2.1.20), encoded by WP_002702801.1 or WP_002702809.1 or WP_050985013.1.
- 2-Oxobutanoate + CoA => Formate + Propanoyl-CoA in the cytosol. 2-Oxobutanoate formate lyase (EC 2.3.1.54), encoded by WP_002705674.1 or (WP_002705674.1 and WP_002705677.1).
- Phosphate + Propanoyl-CoA => CoA + Propanoyl phosphate in the cytosol. Phosphate acetyltransferase (EC 2.3.1.8), encoded by WP_002704306.1.
- ADP + Propanoyl phosphate <=> ATP + Propionate (n-C3:0) in the cytosol. Propionate kinase (EC 2.7.2.15), encoded by WP_002705861.1.
- H2O + 2-Oxopent-4-enoate => 4-Hydroxy-2-oxopentanoate in the cytosol. 2-oxopent-4-enoate hydratase (EC 4.2.1.80), no gene assigned.
- 4-Hydroxy-2-oxopentanoate => Acetaldehyde + Pyruvate in the cytosol. 4-hydroxy-2-oxopentanoate aldolase (EC 4.1.3.39), encoded by WP_002701978.1.
- 2-Phosphoglycolate + H2O => Glycolate + Phosphate in the cytosol. Phosphoglycolate phosphatase (EC 3.1.3.18), encoded by WP_002701682.1 or WP_002705656.1 or WP_040842354.1.
- Glycolate + Ubiquinone-8 => Glyoxylate + Ubiquinol-8 in the cytosol. Glycolate oxidase, no gene assigned.
- 2-Demethylmenaquinone 8 + Glycolate => 2-Demethylmenaquinol 8 + Glyoxylate in the cytosol. Glycolate oxidase, no gene assigned.
- ATP + D-Ribose => ADP + H+ + Alpha-D-Ribose 5-phosphate in the cytosol. Ribokinase (EC 2.7.1.15), encoded by WP_002704656.1.
- L-Rhamnose <=> L-Rhamnulose in the cytosol. L-rhamnose isomerase (EC 5.3.1.14), encoded by WP_040842784.1.
- ATP + L-Rhamnulose => ADP + H+ + L-Rhamnulose 1-phosphate in the cytosol. Rhamnulokinase (EC 2.7.1.5), no gene assigned.
- H2O + Sucrose => D-Fructose + D-Glucose in the cytosol. Sucrose hydrolyzing enzyme (EC 3.2.1.48), encoded by WP_002702801.1 or WP_002703112.1 or WP_081478462.1.
- H2O + Trehalose => 2 D-Glucose in the cytosol. Alpha,alpha-trehalase (EC 3.2.1.28), encoded by WP_002706057.1.
- UDPglucose <=> UDPgalactose in the cytosol. UDPglucose 4-epimerase (EC 5.1.3.2), encoded by WP_002701748.1 or WP_002705555.1 or WP_002705850.1.
- D-Xylose <=> D-Xylulose in the cytosol. Xylose isomerase (EC 5.3.1.5), no gene assigned.
- ATP + D-Xylulose => ADP + H+ + D-Xylulose 5-phosphate in the cytosol. Xylulokinase (EC 2.7.1.17), encoded by WP_002701718.1 or WP_002703544.1.

Genes: WP_040842194.1, WP_002706604.1, WP_002705429.1, WP_002702202.1, WP_002704828.1, WP_002704134.1, WP_002701841.1, WP_002702116.1, WP_002703751.1, WP_002703897.1, WP_002704144.1, WP_002706068.1, WP_002706590.1, WP_002702986.1, WP_002704656.1, WP_002702518.1, WP_002706201.1, WP_002703112.1, WP_002703123.1, WP_081478462.1, WP_002702370.1, WP_002701902.1, WP_002706428.1, WP_002704208.1, WP_002706251.1, WP_002704207.1, WP_002702809.1, WP_002704194.1, WP_050985013.1, WP_002706751.1, WP_002705615.1, WP_002703127.1, WP_002703169.1, WP_002701978.1, WP_002702144.1, WP_002705417.1, WP_002702825.1, WP_002703450.1, WP_040842784.1, WP_002702284.1, WP_002705536.1, WP_002701830.1, WP_002703110.1, WP_002706321.1, WP_002702801.1, WP_002702824.1, WP_002705674.1, WP_002705677.1, WP_040842676.1, WP_002701682.1, WP_002705656.1, WP_040842354.1, WP_002703683.1, WP_002703684.1, WP_002705861.1, WP_002704306.1, WP_002704132.1, WP_002704135.1, WP_002701720.1, WP_040842688.1, WP_002706057.1, WP_002701748.1, WP_002705555.1, WP_002705850.1, WP_002701718.1, WP_002703544.1